Organism: Halobacillus aidingensis. Proteins placed by automatic annotation (unreviewed entries).

Sub-pathway: sn-glycerol 3-phosphate from glycerol
Step 1 of 1: glycerol kinase (EC 2.7.1.30). Genes: glpK (SAMN05421677_10328, A0A1H0H310), glpK (SAMN05421677_103223, A0A1H0HN97)
  glycerol + ATP = sn-glycerol 3-phosphate + ADP + H(+) [RHEA:21644]

Sub-pathway: glycerone phosphate from sn-glycerol 3-phosphate (anaerobic route)
Step 1 of 1: glycerol-3-phosphate dehydrogenase (EC 1.1.5.3). Genes: SAMN05421677_103224 (A0A1H0HNI2)
  a quinone + sn-glycerol 3-phosphate = dihydroxyacetone phosphate + a quinol [RHEA:18977]

Pathway: glycerol degradation via glycerol kinase pathway (polyol metabolism) in Halobacillus aidingensis.
